# Phosphotransferase system (PTS) - Pectobacterium odoriferum
KEGG pathway pcv02060
Organism: Pectobacterium odoriferum (Prokaryotes > Bacteria > Enterobacteria > Pectobacterium)
The steps and any description are KEGG's general ones. This genome's genes are matched to them by orthology.
Class: Environmental Information Processing > Membrane transport

The phosphoenolpyruvate (PEP)-dependent phosphotransferase system (PTS) is a major mechanism used by bacteria for uptake of carbohydrates, particularly hexoses, hexitols, and disaccharides, where the source of energy is from PEP. The PTS consists of two general components, enzyme I (EI) and histidine phosphocarrier protein (HPr), and of membrane-bound sugar specific permeases (enzymes II). Each enzyme II (EII) complex consists of one or two hydrophobic integral membrane domains (domains C and D) and two hydrophilic domains (domains A and B). EII complexes may exist as distinct proteins or as a single multidomain protein. The PTS catalyzes the uptake of carbohydrates and their conversion into their respective phosphoesters during transport. There are four successive phosphoryl transfers in the PTS. Initial autophosphorylation of EI, using PEP as a substrate, is followed by transfer of the phosphoryl group from EI to HPr. EIIA catalyzes the self-phosphoryl transfer from HPr after which the phosphoryl group is transferred to histidine or cysteine residues of EIIB. The sugar is transported through the membrane-bound EIIC and is phosphorylated by the appropriate sugar-specific EIIB.

## Interactions and regulation (reference wiring, genes placed by orthology)
  Key: -> activation, -| inhibition, => induced expression, =| repressed expression, --- binding, -+- dissociation, ..> indirect effect, -/- lost interaction, ... state change.
  BCS7_03945 [ptsI] -> BCS7_03950 [ptsH] (phosphorylation)
  BCS7_03950 [ptsH] -> the complex of BCS7_03940 [crr] + BCS7_12510 [ptsG]; BCS7_06205 [nagE]; the complex of BCS7_15300 [malX] + BCS7_03940 [crr]; BCS7_01810 [scrA]; BCS7_00740 [bglF] group (BCS7_00740 [bglF], BCS7_02765 [bglF], BCS7_03790 [bglF], BCS7_06870 [bglF], BCS7_12235 [bglF]); the complex of BCS7_10890 [ascF] + BCS7_03940 [crr]; the complex of BCS7_14075 [treB] + BCS7_03940 [crr]; BCS7_03940 [crr]; BCS7_00055 [celC] group (BCS7_00055 [celC], BCS7_09125 [celC], BCS7_14845 [celC], BCS7_17455 [celC]); BCS7_00235 [mtlA] (phosphorylation)
  The complex of BCS7_03940 [crr] + BCS7_12510 [ptsG] is linked to D-Glucose 6-phosphate (relation type not given)
  BCS7_06205 [nagE] is linked to N-Acetyl-D-glucosamine 6-phosphate (relation type not given)
  The complex of BCS7_15300 [malX] + BCS7_03940 [crr] is linked to Maltose 6'-phosphate/D-Glucose 6-phosphate (relation type not given)
  BCS7_00740 [bglF] group is linked to Arbutin 6-phosphate/Salicin 6-phosphate (relation type not given)
  BCS7_01810 [scrA] is linked to Sucrose 6-phosphate (relation type not given)
  The complex of BCS7_10890 [ascF] + BCS7_03940 [crr] is linked to Arbutin 6-phosphate/Salicin 6-phosphate/6-Phospho-beta-D-glucosyl-(1,4)-D-glucose (relation type not given)
  BCS7_03940 [crr] is linked to N-Acetylmuramic acid 6-phosphate (relation type not given)
  The complex of BCS7_14075 [treB] + BCS7_03940 [crr] is linked to alpha,alpha'-Trehalose 6-phosphate (relation type not given)
  BCS7_00235 [mtlA] is linked to D-Mannitol 1-phosphate (relation type not given)
  BCS7_00055 [celC] group is linked to N,N'-Diacetylchitobiose 6'-phosphate/6-Phospho-beta-D-glucosyl-(1,4)-D-glucose (relation type not given)
  D-Glucose is linked to the complex of BCS7_03940 [crr] + BCS7_12510 [ptsG] (relation type not given)
  N-Acetyl-D-glucosamine is linked to BCS7_06205 [nagE] (relation type not given)
  Maltose/D-Glucose is linked to the complex of BCS7_15300 [malX] + BCS7_03940 [crr] (relation type not given)
  Sucrose is linked to BCS7_01810 [scrA] (relation type not given)
  Arbutin/Salicin is linked to BCS7_00740 [bglF] group (relation type not given)
  Arbutin/Salicin/Cellobiose is linked to the complex of BCS7_10890 [ascF] + BCS7_03940 [crr] (relation type not given)
  alpha,alpha-Trehalose is linked to the complex of BCS7_14075 [treB] + BCS7_03940 [crr] (relation type not given)
  N-Acetylmuramate is linked to BCS7_03940 [crr] (relation type not given)
  Mannitol is linked to BCS7_00235 [mtlA] (relation type not given)
  Cellobiose/Chitobiose is linked to BCS7_00055 [celC] group (relation type not given)

## Genes
  BCS7_03945: phosphoenolpyruvate-protein phosphotransferase [K08483; EC 2.7.3.9]
  BCS7_03950: PTS sugar transporter [K02784]
  BCS7_03940: PTS system glucose-specific transporter subunit IIA [K02777; EC 2.7.1.-]
  BCS7_12510: PTS glucose-specific subunit IIBC [K02779; EC 2.7.1.199]
  BCS7_06205: PTS glucose transporter subunit IIBC [K02804; EC 2.7.1.193]
  BCS7_15300: PTS glucose transporter subunit IIBC [K02791; EC 2.7.1.199, 2.7.1.208]
  BCS7_01810: PTS system sucrose-specific transporter subuits IIBC [K02810; EC 2.7.1.211]
  BCS7_00740: PTS sugar transporter [K02757; EC 2.7.1.-]
  BCS7_02765: PTS beta-glucoside transporter subunit IIABC [K02757; EC 2.7.1.-]
  BCS7_03790: PTS sugar transporter subunit IIBC [K02757; EC 2.7.1.-]
  BCS7_06870: PTS beta-glucoside transporter subunit IIABC [K02757; EC 2.7.1.-]
  BCS7_12235: PTS beta-glucoside transporter subunit IIABC [K02757; EC 2.7.1.-]
  BCS7_10890: PTS system cellobiose/arbutin/salicin-specific transporter subunits IIBC [K02753; EC 2.7.1.-]
  BCS7_12340: PTS alpha-glucoside transporter subunit IIBC [K02750; EC 2.7.1.208, 2.7.1.-]
  BCS7_14075: PTS system trehalose(maltose)-specific transporter subunits IIBC [K02819; EC 2.7.1.201]
  BCS7_00235: PTS system mannitol-specific transporter subunit IICBA [K02800; EC 2.7.1.197]
  BCS7_00055: molecular chaperone TorD [K02759; EC 2.7.1.196, 2.7.1.205]
  BCS7_09125: molecular chaperone TorD [K02759; EC 2.7.1.196, 2.7.1.205]
  BCS7_14845: molecular chaperone TorD [K02759; EC 2.7.1.196, 2.7.1.205]
  BCS7_17455: molecular chaperone TorD [K02759; EC 2.7.1.196, 2.7.1.205]
  BCS7_00045: cytochrome
